Vesicle trafficking > ER export trafficking > vesicle tethering > TRAPP-I tethering complex > component TRAPPC6/TRS33
Beta vulgaris, MapMan bin assignment (PLAZA 5.0)

Identifier: 22.1.3.1.6
Parent bin: Vesicle trafficking > ER export trafficking > vesicle tethering > TRAPP-I tethering complex

Genes assigned to this bin (1):
- EL10Ac4g09248
